Organism: Micromonospora zingiberis. Proteins placed by automatic annotation (unreviewed entries).

Sub-pathway: UDP-N-acetyl-alpha-D-glucosamine from N-acetyl-alpha-D-glucosamine 1-phosphate
Step 1 of 1: UDP-N-acetylglucosamine diphosphorylase (EC 2.7.7.23); glucosamine-1-phosphate N-acetyltransferase (EC 2.3.1.157). Genes: glmU (E0H26_04140, A0A4R0GPR3)
  N-acetyl-alpha-D-glucosamine 1-phosphate + UTP + H(+) = UDP-N-acetyl-alpha-D-glucosamine + diphosphate [RHEA:13509]
  alpha-D-glucosamine 1-phosphate + acetyl-CoA = N-acetyl-alpha-D-glucosamine 1-phosphate + CoA + H(+) [RHEA:13725]

Pathway: UDP-N-acetyl-alpha-D-glucosamine biosynthesis (nucleotide-sugar biosynthesis) in Micromonospora zingiberis.
